Path2Models BMID000000140358: Glycosaminoglycan degradation
Organism: Xanthomonas campestris pv. vesicatoria (strain 85-10)
4 reactions and 2 genes.
The model assigns no subsystems; reactions are grouped by the KEGG pathway of their KEGG reaction, so a group may be only a fragment of its pathway. Arrows are two-way because the pipeline did not curate directions.

1. MNXR17586_i, EC 3.2.1.35
   H2O + MNXM9283 ⇌ N-Acetylgalactosamine + MNXM9321  (intracellular)
   Genes: XCV4043

2. MNXR60523_i, EC 3.2.1.35
   H2O + MNXM7898 ⇌ MNXM9321 + N-Acetylgalactosamine 4-sulfate  (intracellular)
   Genes: XCV4043

3. R07809_c, EC 3.2.1.52
   H2O + MNXM9280 ⇌ N-acetyl-D-galactosamine + MNXM9325  (intracellular)
   Genes: XCV3209

4. R07810_c, EC 3.2.1.52
   H2O + MNXM7904 ⇌ N-acetyl-D-galactosamine + MNXM9325  (intracellular)
   Genes: XCV3209